# Protein homeostasis > protein quality control > ribosome-associated chaperone activities > co-chaperone (Jjj1)

Organism: Anthoceros agrestis
Source: MapMan bin assignment (PLAZA 5.0)

Genes assigned to this bin (1):
- AagrBONN_evm.TU.Sc2ySwM_228.3286

Identifier: 19.1.2.2
Parent bin: Protein homeostasis > protein quality control > ribosome-associated chaperone activities
